Nucleotide metabolism > purines > GMP biosynthesis > GMP synthetase (GMPS)
Oryza brachyantha, MapMan bin assignment (PLAZA 5.0)

Identifier: 6.1.2.3
Parent bin: Nucleotide metabolism > purines > GMP biosynthesis

Genes assigned to this bin (1):
- OB08G19400
